Gut microbiome atlas model msp_0937: alpha-Linolenic acid metabolism
Organism: unclassified Sutterellaceae (metagenomic species pangenome msp_0937)
3 reactions.
The model file names no subsystems; reactions are grouped by the subsystem or pathway that their identifiers have in BiGG, VMH, KEGG or MetaCyc, so a group may be only a fragment of its pathway.

- H2O + trans-2-Enoyl-OPC8-CoA => 3-Hydroxy-OPC8-CoA in the cytosol. rxn07679 (EC 4.2.1.17, 4.2.1.74), no gene assigned.
- H2O + trans-2-Enoyl-OPC6-CoA => 3-Hydroxy-OPC6-CoA in the cytosol. rxn07683 (EC 4.2.1.17, 4.2.1.74), no gene assigned.
- H2O + trans-2-Enoyl-OPC4-CoA => 3-Hydroxy-OPC4-CoA in the cytosol. rxn07687 (EC 4.2.1.17, 4.2.1.74), no gene assigned.